Protoheme biosynthesis in Nitrosomonas cryotolerans ATCC 49181

Class: Porphyrin-containing compound metabolism. Proteins placed by automatic annotation (unreviewed entries).

Sub-pathway: protoheme from protoporphyrin-IX
Step 1 of 1: protoporphyrin ferrochelatase (EC 4.98.1.1); coproporphyrin ferrochelatase (EC 4.99.1.9). Genes: hemH (SAMN02743940_1487, A0A1N6I1Q6)
  heme b + 2 H(+) = protoporphyrin IX + Fe(2+) [RHEA:22584]
  Fe-coproporphyrin III + 2 H(+) = coproporphyrin III + Fe(2+) [RHEA:49572]

Not placed at a step:
Other members. Genes: SAMN02743940_0227 (A0A1N6FF71)
